Thiamine metabolism in Amedibacterium intestinale
Subsystem of 2583452.3 (emmamglass/ProbioticsAndWomensHealth), a genome-scale metabolic model of Amedibacterium intestinale. It holds 10 reactions and 12 genes.
The model file names no subsystems; reactions are grouped by the subsystem or pathway that their identifiers have in BiGG, VMH, KEGG or MetaCyc, so a group may be only a fragment of its pathway.
Identifiers like absi:A9CBEGH2_18570 are KEGG genes, often of other species, which seem to stand in for this genome's matching genes.

1. 1-Deoxy-D-Xylulose-5-Phosphate Synthase, EC 2.2.1.7
   Pyruvate + H+ + Glyceraldehyde3-phosphate -> CO2 + 1-deoxy-D-xylulose5-phosphate  (cytosol)
   Genes: absi:A9CBEGH2_18570 or absi:A9CBEGH2_06670

2. Hydroxymethylpyrimidine Kinase (Phosphorylating), EC 2.7.1.49
   Toxopyrimidine + ATP <-> ADP + H+ + 4-Amino-5-phosphomethyl-2-methylpyrimidine  (cytosol)
   Genes: aarg:Aargi30884_05970

3. Hydroxymethylpyrimidine Phosphokinase, EC 2.7.4.7
   4-Amino-5-phosphomethyl-2-methylpyrimidine + ATP <-> ADP + 4-Amino-2-methyl-5-diphosphomethylpyrimidine  (cytosol)
   Genes: aarg:Aargi30884_05970

4. Tmp-Ppase, EC 2.5.1.3
   4-Methyl-5--2-phosphoethyl-thiazole + 4-Amino-2-methyl-5-diphosphomethylpyrimidine + H+ <-> Thiamine phosphate + PPi  (cytosol)
   Genes: aarg:Aargi30884_05990

5. ATP:thiamine phosphotransferase, EC 2.7.1.89
   ADP + Thiamine phosphate -> Thiamin + ATP  (cytosol)
   Genes: mhyd:GTQ55_13420

6. Thiamine Pyrophosphokinase, EC 2.7.6.2
   ATP + Thiamin <-> AMP + TPP + H+  (cytosol)
   Genes: absi:A9CBEGH2_11420

7. Thiamin Diphosphate Phosphohydrolase, EC 3.6.1.15
   TPP + H2O <-> Phosphate + H+ + Thiamine phosphate  (cytosol)
   Genes: psuu:Psuf_007680 or wma:WM2015_1539 or aarg:Aargi30884_10230

8. Rxnqt-4191.D, EC 3.1.3.-, 3.1.3.100, 3.1.3.2
   H2O + Thiamine phosphate -> Phosphate + H+ + Thiamin  (cytosol)
   Genes: psuu:Psuf_007680 or wma:WM2015_1539 or aarg:Aargi30884_10230

9. Hydroxyethylthiazole Kinase, EC 2.7.1.50
   4-Methyl-5--2-hydroxyethyl-thiazole + ATP <-> ADP + H+ + 4-Methyl-5--2-phosphoethyl-thiazole  (cytosol)
   Genes: bmet:BMMGA3_07545 or aarg:Aargi30884_06000

10. Thiamin Hydrolase, EC 3.5.99.2
   Toxopyrimidine + 4-Methyl-5--2-hydroxyethyl-thiazole -> H2O + Thiamin  (cytosol)
   Genes: aarg:Aargi30884_05960

Genes: aarg:Aargi30884_05990, absi:A9CBEGH2_18570, absi:A9CBEGH2_06670, mhyd:GTQ55_13420, psuu:Psuf_007680, wma:WM2015_1539, aarg:Aargi30884_10230, aarg:Aargi30884_05970, bmet:BMMGA3_07545, aarg:Aargi30884_06000, aarg:Aargi30884_05960, absi:A9CBEGH2_11420